Serine biosynthesis in Allomuricauda ruestringensis DSM 13258

Genome GCF_000224085.1 (Bacteroidota); 4 of 4 orthologous groups present.

- SerA, Phosphoglycerate dehydrogenase (COG0111; EC 1.1.1.95): MURRU_RS00165 (WP_014031376.1, 630 aa), MURRU_RS08140 (WP_014032980.1, 310 aa), MURRU_RS15230 (WP_014034368.1, 317 aa)
- SerC, Phosphoserine aminotransferase (COG1932; EC 2.6.1.52): MURRU_RS15235 (WP_014034369.1, 354 aa)
- SerB, Phosphoserine phosphatase (COG0560; EC 3.1.3.3): MURRU_RS00165 (WP_014031376.1, 630 aa)
- GlyA, Glycine/serine hydroxymethyltransferase (COG0112; EC 2.1.2.1): MURRU_RS16975 (WP_014034716.1, 424 aa)
